Methionine Metabolism in Hyphomonas jannaschiana VP2
Subsystem of EMBL GEMs Hyphomonas jannaschiana VP2, a genome-scale metabolic model of Hyphomonas jannaschiana VP2. It holds 16 reactions and 14 genes.
The model file names no subsystems; reactions are grouped by the subsystem or pathway that their identifiers have in BiGG, VMH, KEGG or MetaCyc, so a group may be only a fragment of its pathway.

- S-Adenosyl-L-homocysteine + H2O <-> Adenosine + L-Homocysteine in the cytosol. Adenosylhomocysteinase (EC 3.3.1.1), encoded by WP_035580556.1.
- 5-Methyltetrahydrofolate + L-Homocysteine -> H+ + L-Methionine + 5,6,7,8-Tetrahydrofolate in the cytosol. Methionine synthase (EC 2.1.1.13), encoded by WP_035578536.1 or WP_051597785.1.
- ATP + H2O + L-Methionine -> S-Adenosyl-L-methionine + Phosphate + Diphosphate in the cytosol. Methionine adenosyltransferase (EC 2.5.1.6), encoded by WP_035580551.1.
- H2O + L-Methionine -> 2-Oxobutanoate + Ammonium + Methanethiol in the cytosol. Methionine g lyase (EC 4.4.1.11), encoded by WP_035576867.1.
- Hydrogen peroxide + L-Methionine -> H2O + L-Methionine Sulfoxide in the cytosol. Methionine oxidation (spontaneous), spontaneous (no gene).
- L-Methionine Sulfoxide + Reduced thioredoxin -> H2O + L-Methionine + Oxidized thioredoxin in the cytosol. L-methionine-S-oxide reductase (EC 1.8.4.14), encoded by (WP_035572737.1 and WP_035581857.1) or (WP_035578757.1 and WP_035581857.1).
- Hydrogen peroxide + L-Methionine -> H2O + L-methionine-R-sulfoxide in the cytosol. Methionine oxidation 2 (spontaneous), spontaneous (no gene).
- L-methionine-R-sulfoxide + Reduced thioredoxin -> H2O + L-Methionine + Oxidized thioredoxin in the cytosol. L-methionine-R-sulfoxide reductase (EC 1.8.4.14), encoded by WP_035583604.1 or (WP_035572737.1 and WP_035583604.1) or (WP_035578757.1 and WP_035583604.1).
- 5-Methyltetrahydrofolate + L-Homocysteine -> L-Methionine + 5,6,7,8-Tetrahydrofolate in the cytosol. METS (EC 2.1.1.13), encoded by WP_035578536.1 or WP_051597785.1.
- S-Adenosyl-L-homocysteine + H2O -> Adenine + S-Ribosyl-L-homocysteine in the cytosol. S-adenosylhomocysteine nucleosidase (EC 3.2.2.9), encoded by WP_081814571.1.
- Acetyl-CoA + L-Homoserine <-> CoA + O Acetyl L homoserine in the cytosol. Homoserine O trans acetylase (EC 2.3.1.31), encoded by WP_035577729.1 or WP_035580312.1.
- Hydrogen sulfide + O Acetyl L homoserine -> Acetate + H+ + L-Homocysteine in the cytosol. O acetylhomoserine  thiol  lyase (EC 2.5.1.49), encoded by WP_035580312.1.
- L-Homoserine + Succinyl-CoA -> CoA + O-Succinyl-L-homoserine in the cytosol. Homoserine O-succinyltransferase (EC 2.3.1.46), encoded by WP_035577729.1.
- L-Cysteine + O-Succinyl-L-homoserine -> L-Cystathionine + H+ + Succinate in the cytosol. O-succinylhomoserine lyase (L-cysteine) (EC 2.5.1.48), encoded by WP_035578514.1 or WP_035580312.1.
- L-Cystathionine + H2O -> L-Homocysteine + Ammonium + Pyruvate in the cytosol. Cystathionine b-lyase (EC 4.4.1.8), encoded by WP_035578738.1 or WP_035580312.1.
- Hydrogen sulfide + O-Succinyl-L-homoserine -> H+ + L-Homocysteine + Succinate in the cytosol. O-succinylhomoserine lyase (H2S) (EC 2.5.1.48), encoded by WP_035580312.1.